AGORA2 uncultured Anaerotruncus sp ERR1022410: Ubiquinone and other terpenoid-quinone biosynthesis
Organism: uncultured Anaerotruncus sp ERR1022410
18 reactions and 6 genes.

reaction | equation | compartment | EC | gene rule | PMID
CHRPL: Chorismate pyruvate lyase | chorismate => 4-hydroxybenzoate + Pyruvate | cytosol | 4.1.3.40 | - | -
HBZOPT: Hydroxybenzoate octaprenyltransferase | 4-hydroxybenzoate + all-trans-Octaprenyl diphosphate => 3-Octaprenyl-4-hydroxybenzoate + Diphosphate | cytosol | 2.5.1.39 | - | -
OPHBDC: Octaprenyl-hydroxybenzoate decarboxylase | 3-Octaprenyl-4-hydroxybenzoate + proton => 2-Octaprenylphenol + Carbon dioxide | cytosol | 4.1.1.- | - | -
OPHHX3: 2-Octaprenylphenol hydroxylase (anaerobic) | 2-Octaprenylphenol + 2 ATP + 3 Water + Nicotinamide adenine dinucleotide => 2-Octaprenyl-6-hydroxyphenol + 2 ADP + 3 proton + Nicotinamide adenine dinucleotide - reduced + 2 hydrogenphosphate | cytosol | - | - | -
OHPHM: 2-octaprenyl-6-hydroxyphenol methylase | 2-Octaprenyl-6-hydroxyphenol + S-Adenosyl-L-methionine => 2-Octaprenyl-6-methoxyphenol + S-Adenosyl-L-homocysteine + proton | cytosol | 2.1.1.222, 2.1.1.64 | - | -
OMPHHX3: 2-octaprenyl-6-methoxyphenol hydroxylase (anaerobic) | 2-Octaprenyl-6-methoxyphenol + 2 ATP + 3 Water + Nicotinamide adenine dinucleotide => 2-Octaprenyl-6-methoxy-1,4-benzoquinol + 2 ADP + 3 proton + Nicotinamide adenine dinucleotide - reduced + 2 hydrogenphosphate | cytosol | 1.14.13.- | - | -
OMBZLM: 2-Octaprenyl-6-methoxy-benzoquinol methylase | 2-Octaprenyl-6-methoxy-1,4-benzoquinol + S-Adenosyl-L-methionine => 2-Octaprenyl-3-methyl-6-methoxy- 1,4-benzoquinol + S-Adenosyl-L-homocysteine + proton | cytosol | 2.1.1.201 | - | -
OMMBLHX3: 2-Octaprenyl-3-methyl-6-methoxy-1,4-benzoquinol hydroxylase (anaerobic) | 2-Octaprenyl-3-methyl-6-methoxy- 1,4-benzoquinol + 2 ATP + 3 Water + Nicotinamide adenine dinucleotide => 2-Octaprenyl-3-methyl-5-hydroxy-6-methoxy-1,4-benzoquinol + 2 ADP + 3 proton + Nicotinamide adenine dinucleotide - reduced + 2 hydrogenphosphate | cytosol | 1.14.13.- | - | -
DMQMT: 3-Dimethylubiquinonol 3-methyltransferase | 2-Octaprenyl-3-methyl-5-hydroxy-6-methoxy-1,4-benzoquinol + S-Adenosyl-L-methionine => S-Adenosyl-L-homocysteine + proton + Ubiquinol-8 | cytosol | 2.1.1.64 | - | -
ICHORS: isochorismate synthase | chorismate <=> Isochorismate | cytosol | 5.4.99.6 | - | -
SEPHCHS: 2-succinyl-5-enolpyruvyl-6-hydroxy-3-cyclohexene-1-carboxylic-acid synthase | 2-Oxoglutarate + proton + Isochorismate => 2-Succinyl-5-enolpyruvyl-6-hydroxy-3-cyclohexene-1-carboxylate + Carbon dioxide | cytosol | 2.2.1.9 | uncultured_Anaerotruncus_sp_ERR1022410.RAST.CDS.858 | -
SHCHCS3: 2-succinyl-6-hydroxy-2,4-cyclohexadiene-1-carboxylate synthase | 2-Succinyl-5-enolpyruvyl-6-hydroxy-3-cyclohexene-1-carboxylate => 2-Succinyl-6-hydroxy-2,4-cyclohexadiene-1-carboxylate + Pyruvate | cytosol | 4.2.99.20 | - | -
SUCBZS: O-succinylbenzoate-CoA synthase | 2-Succinyl-6-hydroxy-2,4-cyclohexadiene-1-carboxylate => Water + o-Succinylbenzoate | cytosol | 4.2.1.- | uncultured_Anaerotruncus_sp_ERR1022410.RAST.CDS.856 | -
SUCBZL: o-succinylbenzoate-CoA ligase | ATP + Coenzyme A + o-Succinylbenzoate => AMP + Diphosphate + O-Succinylbenzoyl-CoA | cytosol | 6.2.1.26 | uncultured_Anaerotruncus_sp_ERR1022410.RAST.CDS.2045 | -
DHNAS: 1,4-dihydroxy-2-naphthoyl-CoA synthase | proton + O-Succinylbenzoyl-CoA => 1,4-Dihydroxy-2-naphthoyl-CoA + Water | cytosol | - | uncultured_Anaerotruncus_sp_ERR1022410.RAST.CDS.857 | -
NPHS: naphthoate synthase | O-Succinylbenzoyl-CoA => Coenzyme A + 1,4-Dihydroxy-2-naphthoate | cytosol | 4.1.3.36 | uncultured_Anaerotruncus_sp_ERR1022410.RAST.CDS.857 | -
DHNAOT4: 1,4-dihydroxy-2-naphthoate octaprenyltransferase | 1,4-Dihydroxy-2-naphthoate + proton + all-trans-Octaprenyl diphosphate => 2-Demethylmenaquinol 8 + Carbon dioxide + Diphosphate | cytosol | 2.5.1.74 | uncultured_Anaerotruncus_sp_ERR1022410.RAST.CDS.1435 | -
AMMQLT8: S-adenosylmethione:2-demthylmenaquinole methyltransferase (menaquinone 8) | 2-Demethylmenaquinol 8 + S-Adenosyl-L-methionine => S-Adenosyl-L-homocysteine + proton + Menaquinol 8 | cytosol | 2.1.1.163 | uncultured_Anaerotruncus_sp_ERR1022410.RAST.CDS.4354 | -

Genes: uncultured_Anaerotruncus_sp_ERR1022410.RAST.CDS.4354, uncultured_Anaerotruncus_sp_ERR1022410.RAST.CDS.1435, uncultured_Anaerotruncus_sp_ERR1022410.RAST.CDS.857, uncultured_Anaerotruncus_sp_ERR1022410.RAST.CDS.858, uncultured_Anaerotruncus_sp_ERR1022410.RAST.CDS.2045, uncultured_Anaerotruncus_sp_ERR1022410.RAST.CDS.856